# Glycosaminoglycan biosynthesis - keratan sulfate - Cricetulus griseus (Chinese hamster)
KEGG pathway cge00533
Organism: Cricetulus griseus (Chinese hamster) (Eukaryotes > Animals > Mammals > Rodents)
Derived from the reference map by orthology, which does not show that the pathway is active here.
Class: Metabolism > Glycan biosynthesis and metabolism

Keratan sulfate (KS) is a glycosaminoglycan with the basic disaccharide unit of N-acetyllactosamine, Gal(b1-4)GlcNAc(b1-3), with sulfate esters at C-6 of GlcNAc and Gal residues. There are two types of KS distinguished by the protein linkage: type I for N-linked via the N-glycan core structure and type II for O-linked via the O-glycan core 2 structure.

## Genes
  Fut8 (100751648): alpha-(1,6)-fucosyltransferase isoform X1 [K00717; EC 2.4.1.68]
  B3gnt2 (100766691): N-acetyllactosaminide beta-1,3-N-acetylglucosaminyltransferase 2 [K00741; EC 2.4.1.149]
  113830645: CMP-N-acetylneuraminate-beta-galactosamide- alpha-2,3-sialyltransferase 1 isoform X2 [K00780; EC 2.4.3.2, 2.4.3.4]
  St3gal3 (100689187): CMP-N-acetylneuraminate-beta-1,4-galactoside alpha-2,3-sialyltransferase isoform X1 [K00781; EC 2.4.3.6]
  Chst1 (100774066): carbohydrate sulfotransferase 1 [K01022; EC 2.8.2.21]
  St3gal2 (100767717): CMP-N-acetylneuraminate-beta-galactosamide- alpha-2,3-sialyltransferase 2 isoform X3 [K03368; EC 2.4.3.2, 2.4.3.4]
  Chst2 (100767419): LOW QUALITY PROTEIN: carbohydrate sulfotransferase 2 isoform X2 [K04745; EC 2.8.2.-]
  Chst4 (100759418): carbohydrate sulfotransferase 4 [K04746; EC 2.8.2.-]
  B4galt1 (100689430): beta-1,4-galactosyltransferase 1 [K07966; EC 2.4.1.22, 2.4.1.90, 2.4.1.38, 2.4.1.-]
  B4galt2 (100689434): beta-1,4-galactosyltransferase 2 [K07967; EC 2.4.1.22, 2.4.1.90, 2.4.1.38, 2.4.1.-]
  B4galt3 (100689346): beta-1,4-galactosyltransferase 3 [K07968; EC 2.4.1.90, 2.4.1.38, 2.4.1.-]
  B4galt4 (100689435): beta-1,4-galactosyltransferase 4 [K07969; EC 2.4.1.90, 2.4.1.275, 2.4.1.-]
  B3gnt7 (100760456): UDP-GlcNAc:betaGal beta-1,3-N-acetylglucosaminyltransferase 7 isoform X2 [K09664; EC 2.4.1.-]
  Chst6 (100770004): carbohydrate sulfotransferase 6 [K09671; EC 2.8.2.-]
